EMBL GEMs Flavobacterium enshiense DK69: Murein Biosynthesis
Organism: Flavobacterium enshiense DK69
3 reactions and 4 genes.
The model file names no subsystems; reactions are grouped by the subsystem or pathway that their identifiers have in BiGG, VMH, KEGG or MetaCyc, so a group may be only a fragment of its pathway.

1. Murein polymerizing transglycosylase
   2 Undecaprenyl-diphospho-N-acetylmuramoyl-(N-acetylglucosamine)-L-ala-D-glu-meso-2,6-diaminopimeloyl-D-ala-D-ala [cytosol] -> 2 H+ [cytosol] + 2 Undecaprenyl diphosphate [cytosol] + Two linked disacharide pentapeptide murein units (uncrosslinked, middle of chain) [periplasm]
   Genes: WP_023572720.1 or WP_023572866.1 or WP_023573464.1

2. Murein crosslinking transpeptidase 1B:(A2pm->A2pm) (periplasm)
   Two linked disacharide pentapeptide murein units (uncrosslinked, middle of chain) -> D-Alanyl-D-alanine + Two disacharide linked murein units, pentapeptide corsslinked tripeptide (A2pm->A2pm) (middle of chain)  (periplasm)
   Genes: WP_023574644.1

3. Murein L,D-carboxypeptidase (murein5px3p) (periplasm), EC 3.4.17.13
   H2O + Two disacharide linked murein units, pentapeptide corsslinked tripeptide (A2pm->A2pm) (middle of chain) -> D-Alanyl-D-alanine + Two disacharide linked murein units, tripeptide crosslinked tripeptide (A2pm->A2pm) (middle of chain)  (periplasm)